Protein biosynthesis > translation initiation > Pre-Initiation Complex (PIC) module > eIF3 mRNA-to-PIC binding complex
Lactuca sativa, MapMan bin assignment (PLAZA 5.0)

Identifier: 17.4.1.3
Parent bin: Protein biosynthesis > translation initiation > Pre-Initiation Complex (PIC) module
Child terms with annotated genes: Protein biosynthesis > translation initiation > Pre-Initiation Complex (PIC) module > eIF3 mRNA-to-PIC binding complex > component eIF3a (3); Protein biosynthesis > translation initiation > Pre-Initiation Complex (PIC) module > eIF3 mRNA-to-PIC binding complex > component eIF3j (1); Protein biosynthesis > translation initiation > Pre-Initiation Complex (PIC) module > eIF3 mRNA-to-PIC binding complex > component eIF3k (1); Protein biosynthesis > translation initiation > Pre-Initiation Complex (PIC) module > eIF3 mRNA-to-PIC binding complex > component eIF3l (1); Protein biosynthesis > translation initiation > Pre-Initiation Complex (PIC) module > eIF3 mRNA-to-PIC binding complex > component eIF3m (2); Protein biosynthesis > translation initiation > Pre-Initiation Complex (PIC) module > eIF3 mRNA-to-PIC binding complex > component eIF3b (3); Protein biosynthesis > translation initiation > Pre-Initiation Complex (PIC) module > eIF3 mRNA-to-PIC binding complex > component eIF3c (2); Protein biosynthesis > translation initiation > Pre-Initiation Complex (PIC) module > eIF3 mRNA-to-PIC binding complex > component eIF3d (1); Protein biosynthesis > translation initiation > Pre-Initiation Complex (PIC) module > eIF3 mRNA-to-PIC binding complex > component eIF3e (1); Protein biosynthesis > translation initiation > Pre-Initiation Complex (PIC) module > eIF3 mRNA-to-PIC binding complex > component eIF3f (1); Protein biosynthesis > translation initiation > Pre-Initiation Complex (PIC) module > eIF3 mRNA-to-PIC binding complex > component eIF3g (11); Protein biosynthesis > translation initiation > Pre-Initiation Complex (PIC) module > eIF3 mRNA-to-PIC binding complex > component eIF3h (2); Protein biosynthesis > translation initiation > Pre-Initiation Complex (PIC) module > eIF3 mRNA-to-PIC binding complex > component eIF3i (1)

Protein biosynthesis > translation initiation > Pre-Initiation Complex (PIC) module > eIF3 mRNA-to-PIC binding complex > component eIF3a (3):
Lsat_1_v5_gn_7_67461 Lsat_1_v5_gn_9_123961 Lsat_1_v5_gn_1_55601

Protein biosynthesis > translation initiation > Pre-Initiation Complex (PIC) module > eIF3 mRNA-to-PIC binding complex > component eIF3j (1):
Lsat_1_v5_gn_2_38821

Protein biosynthesis > translation initiation > Pre-Initiation Complex (PIC) module > eIF3 mRNA-to-PIC binding complex > component eIF3k (1):
Lsat_1_v5_gn_5_138841

Protein biosynthesis > translation initiation > Pre-Initiation Complex (PIC) module > eIF3 mRNA-to-PIC binding complex > component eIF3l (1):
Lsat_1_v5_gn_5_33301

Protein biosynthesis > translation initiation > Pre-Initiation Complex (PIC) module > eIF3 mRNA-to-PIC binding complex > component eIF3m (2):
- Lsat_1_v5_gn_2_89540
- Lsat_1_v5_gn_3_95981

Protein biosynthesis > translation initiation > Pre-Initiation Complex (PIC) module > eIF3 mRNA-to-PIC binding complex > component eIF3b (3):
Lsat_1_v5_gn_1_83221 Lsat_1_v5_gn_7_11740 Lsat_1_v5_gn_8_82921

Protein biosynthesis > translation initiation > Pre-Initiation Complex (PIC) module > eIF3 mRNA-to-PIC binding complex > component eIF3c (2):
Lsat_1_v5_gn_5_78820 Lsat_1_v5_gn_8_99320

Protein biosynthesis > translation initiation > Pre-Initiation Complex (PIC) module > eIF3 mRNA-to-PIC binding complex > component eIF3d (1):
- Lsat_1_v5_gn_1_126340

Protein biosynthesis > translation initiation > Pre-Initiation Complex (PIC) module > eIF3 mRNA-to-PIC binding complex > component eIF3e (1):
Lsat_1_v5_gn_8_117161

Protein biosynthesis > translation initiation > Pre-Initiation Complex (PIC) module > eIF3 mRNA-to-PIC binding complex > component eIF3f (1):
- Lsat_1_v5_gn_2_121560

Protein biosynthesis > translation initiation > Pre-Initiation Complex (PIC) module > eIF3 mRNA-to-PIC binding complex > component eIF3g (11):
Lsat_1_v5_gn_1_13160 Lsat_1_v5_gn_1_63201 Lsat_1_v5_gn_4_62240 Lsat_1_v5_gn_6_54321 Lsat_1_v5_gn_7_97480 Lsat_1_v5_gn_7_97540 Lsat_1_v5_gn_8_121520 Lsat_1_v5_gn_8_18580 Lsat_1_v5_gn_8_72660 Lsat_1_v5_gn_8_94880 Lsat_1_v5_gn_9_24141

Protein biosynthesis > translation initiation > Pre-Initiation Complex (PIC) module > eIF3 mRNA-to-PIC binding complex > component eIF3h (2):
Lsat_1_v5_gn_6_32061, Lsat_1_v5_gn_6_71461

Protein biosynthesis > translation initiation > Pre-Initiation Complex (PIC) module > eIF3 mRNA-to-PIC binding complex > component eIF3i (1):
Lsat_1_v5_gn_6_110981
